jasmonoyl-amino acid conjugates biosynthesis II

Organism: Oropetium thomaeum
Source: OthomaeumCyc enzyme list, placed on PMN pathways by enzyme name (computationally predicted pathway/genome database)

Steps:
1. a jasmonate + L-leucine + ATP => a jasmonoyl-L-leucine + AMP + diphosphate (EC 6.3; RXN-10459)
   enzyme: jasmonoyl-leucine synthetase, encoded by Oropetium_20150105_03724, Oropetium_20150105_17862
2. a jasmonate + L-valine + ATP => a jasmonoyl-L-valine + AMP + diphosphate (EC 6.3; RXN-10457)
   enzyme: jasmonoyl-valine synthetase, encoded by Oropetium_20150105_03724, Oropetium_20150105_17862
3. a jasmonate + L-isoleucine + ATP => a jasmonoyl-L-isoleucine + AMP + diphosphate (EC 6.3; RXN-10455)
   enzyme: jasmonyl-isoleucine synthetase, encoded by Oropetium_20150105_03724, Oropetium_20150105_17862
   follows step 1
4. a jasmonate + L-glutamine + ATP => a jasmonoyl-glutamine + AMP + diphosphate (EC 6.3; RXN-10449)
   no enzyme is linked to this step in the database
   follows step 1, 2

Genes (2): Oropetium_20150105_03724, Oropetium_20150105_17862

Identifier: PWY-6233
Synonyms: jasmonate-amino acid conjugates biosynthesis; JA-amino acid conjugates biosynthesis; jasmonic acid-amino acid conjugates biosynthesis; jasmonoyl-amino acid biosynthesis; jasmonyl-amino acid conjugates biosynthesis
Pathway class: Jasmonate Biosynthesis
Linked pathways: a jasmonate -> jasmonic acid biosynthesis; (-)-jasmonate -> jasmonic acid biosynthesis
Evidence in the reference record: computational

Summary (from the reference record of this pathway):
Jasmonates an important class of compounds related to jasmonic acid, are found throughout the plant kingdom as well as in fungi [PMID 17513307]. These compounds may participate in a number of biological processes including resistance to herbivores and some pathogens, protection against ozone, senescence, and reproductive development (reviewed in [PMID 19025383, 17513307]). Many different jasmonate precursors and jasmonate derivatives have biological activity, including jasmonyl (JA)-amino acid conjugates. Different species may have a different array of JA-amino acid conjugates, and the biological activity of each compound may differ between species. For example, jasmonyl-isoleucine (JA-Ile) has been shown to have biological activity in a number of different plants, including Arabidopsis thaliana [PMID 15258265, 18247047], Nicotiana attenuata[PMID 17273867, 17085687], Achyranthes bidentata [PMID 18812165], barley [PMID 9315685], tomato [PMID 18458331], rice [PMID 9013895] and others. In Arabidopsis thaliana, JA-Ile promotes the interaction between COI1 (an F-box) protein and the JAZ1 repressor protein. In this manner, JA-Ile is believed to help destabilize the JAZ1 repressor and thereby promote JA-responsive transcription [PMID 17637677]. COI1 and JAZ homologs have been found in other plants, such as tomato, where they also bind in a JA-Ile-dependent manner, [PMID 18458331], indicating that JA-Ile might have a similar function in other plant species. Additional studies in Arabidopsis thaliana suggest that the specific isomeric forms of the same jasmonate can have very different biological effects [PMID 19349968]. Interestingly, in Polygonum longisetum, a weed commonly found in Japan, a treatment of 100 uM JA-Ile fails to stimulate the normal JA-responsive emissions of volatile sesquiterpenes indicating that even JA-Ile may not be similarly effective in all plants. Other differences in biological activity have been observed across species for many other conjugates including JA-ACC, JA-leucine, and JA-valine. In N.attenuata, jasmonate signaling is an important part of the response to herbivory [PMID 17513307]. The level of JA as well as JA-Ile, JA-Leu, JA-Val, and JA-Gln all rise in response to wounding and treatment with oral secretions from the herbivorous tobacco hornworm. On the other hand, JA-Trp, JA-Met, and JA-ACC have not been detected in this species [PMID 17513307]. JA-Ile is involved in herbivore resistance [PMID 17085687], but JA-Val and JA-Leu do not appear to stimulate herbivore defense responses [PMID 18065562]. It is unclear whether these are storage forms of JA or catabolic intermediates. Another important phytohormone, indole-3-acetic acid (IAA), can be conjugated with several amino acids, as shown in the indole-3-acetate inactivation VIII pathway for Arabidopsis thaliana. Some of these compounds, such as IAA-aspartate are targeted for further breakdown ([PMID 9733548], (see indole-3-acetate inactivation IV), while others, such as, IAA-alanine may serve as storage forms. A family of amido hydrolases can release free, active IAA from some of these "storage" IAA conjugates [PMID 7792259, 10072397]. But, to date, no JA-amido hydrolases (that can release free JA from the amino acid conjugates) have been identified in plants. However, this enzymatic activity has been detected in the fungus, Botryodiplodia theobromae [PMID 9141491]. Further work will be required to determine the metabolic and functional fate of the "inactive" JA-amino acid conjugates identified in N. attenuata. Reduced levels of JAR4 and JAR6 transcripts lead to lower levels of JA-Ile, JA-Leu, and JA-Val, suggesting that the in vivo synthesis of these compounds requires these enzymes. JA-Gln levels are not affected in these mutants, indicating that at least one other enzyme capable of generating jasmonyl-amino acid conjugates exists in this species [PMID 17273867, 17085687].
